EMBL GEMs Thioclava marina 11 10 0 13: Pyruvate metabolism
Organism: Thioclava marina 11 10 0 13
12 reactions and 13 genes.
The model file names no subsystems; reactions are grouped by the subsystem or pathway that their identifiers have in BiGG, VMH, KEGG or MetaCyc, so a group may be only a fragment of its pathway.

1. Acetate kinase, EC 2.7.2.15
   Acetate + ATP ⇌ Acetyl phosphate + ADP  (cytosol)
   Genes: WP_078529712.1

2. Phosphotransacetylase, EC 2.3.1.8
   Acetyl-CoA + Phosphate ⇌ Acetyl phosphate + CoA  (cytosol)
   Genes: WP_078574315.1

3. Acetyl-CoA synthetase, EC 6.2.1.1
   Acetate + ATP + CoA → Acetyl-CoA + AMP + Diphosphate  (cytosol)
   Genes: WP_078525427.1 or WP_078530322.1 or (WP_078530322.1 and WP_078573098.1)

4. Acetaldehyde dehydrogenase (acetylating), EC 1.2.1.10
   Acetaldehyde + CoA + NAD+ ⇌ Acetyl-CoA + H+ + NADH  (cytosol)
   Genes: WP_078574239.1

5. Succinyl-CoA:acetate CoA transferase, EC 2.8.3.18
   Acetate + Succinyl-CoA ⇌ Acetyl-CoA + Succinate  (cytosol)
   Genes: WP_093470190.1

6. Aldose reductase (acetol)
   Acetol + H+ + NADPH → (S)-Propane-1,2-diol + NADP+  (cytosol)

7. D-Lactaldehyde NAD+ oxidoreductase (glutathione-formylating)
   Reduced glutathione + D-Lactaldehyde + NAD+ ⇌ H+ + (R)-S-Lactoylglutathione + NADH  (cytosol)
   Genes: WP_078529870.1

8. D-lactate dehydrogenase, EC 1.1.1.28
   D-Lactate + NAD+ ⇌ H+ + NADH + Pyruvate  (cytosol)

9. Pyruvate decarboxylase, EC 4.1.1.1
   H+ + Pyruvate → Acetaldehyde + CO2  (cytosol)
   Genes: WP_078529114.1

10. Alcohol dehydrogenase  reverse rxn  acetaldehyde   ethanol, EC 1.1.1.71
   Acetaldehyde + H+ + NADH → Ethanol + NAD+  (cytosol)
   Genes: WP_078525902.1 or WP_078574616.1

11. Alcohol dehydrogenase (ethanol), EC 1.1.1.71
   Ethanol + NAD+ ⇌ Acetaldehyde + H+ + NADH  (cytosol)
   Genes: WP_078525902.1 or WP_078529870.1 or WP_078530209.1 or WP_078574616.1

12. Oxaloacetate decarboxylase, EC 4.1.1.3
   H+ + Oxaloacetate → CO2 + Pyruvate  (cytosol)
   Genes: WP_078529991.1

Genes: WP_078574239.1, WP_078529712.1, WP_078525427.1, WP_078530322.1, WP_078573098.1, WP_078525902.1, WP_078574616.1, WP_078529870.1, WP_078530209.1, WP_078529991.1, WP_078574315.1, WP_078529114.1, WP_093470190.1